Organism: Arachis ipaensis
Source: PlantRegMap
Method: promoter motif matches that lie in conserved elements or pass the FunTFBS conservation filter

Targets with a functional binding site (FunTFBS) (28):
Araip.JB832, Araip.ZSU41, Araip.HB16H, Araip.99QB8, Araip.G3IA9, Araip.1G88E, Araip.R9F91, Araip.7UL7Q, Araip.A2CHT, Araip.10EAW, Araip.4EU14, Araip.F4A5I, Araip.04TGY, Araip.1WD2C, Araip.6ZJ3N, Araip.GS414, Araip.W32FX, Araip.DWF6Z, Araip.93AYN, Araip.66P9D, Araip.I57SM, Araip.JNW7G, Araip.9GA1C, Araip.SH3RA, Araip.XS0WA,
Araip.73E1G, Araip.GBH8B, Araip.3D37W

Targets with a motif in a conserved element (264):
Araip.LH6HR, Araip.967BH, Araip.B0BC2, Araip.UL9LC, Araip.D9NIG, Araip.7Z0C2, Araip.0H7G4, Araip.I8I2U, Araip.7P728, Araip.ZC43U, Araip.NS0VF, Araip.D70R3, Araip.VJ64H, Araip.G9Z29, Araip.Y7AFG, Araip.V4XPI, Araip.0B3EJ, Araip.M1IPR, Araip.99TS6, Araip.T8XU8, Araip.A4D56, Araip.I58MT, Araip.6I56J, Araip.GE8AR, Araip.LP41P,
Araip.H57KQ, Araip.X5WHZ, Araip.R4Z67, Araip.C69ED, Araip.JQ8I4, Araip.X9FFV, Araip.TI1TC, Araip.3MW2J, Araip.J1EWX, Araip.GP0XK, Araip.2AF2K, Araip.C3KCW, Araip.5T3DK, Araip.R9AQR, Araip.Q3V1M, Araip.AEK6A, Araip.P9YTU, Araip.BF1N0, Araip.RS9FT, Araip.645H3, Araip.3Q1WV, Araip.79RU1, Araip.5V7IE, Araip.Q72EJ, Araip.714GL,
Araip.P7YCF, Araip.UI0MX, Araip.A0CQ3, Araip.R3KCX, Araip.V2Q0E, Araip.738JR, Araip.7K9N2, Araip.20U3J, Araip.L1JN3, Araip.QA54P, Araip.9H3WY, Araip.S0CWL, Araip.Z2ADB, Araip.DFK5Q, Araip.I8RX3, Araip.2Q9GX, Araip.Z3M1P, Araip.SMZ47, Araip.92KUS, Araip.ZLS16, Araip.ALZ57, Araip.JL47L, Araip.5EZ9V, Araip.W1B6L, Araip.T93QS,
Araip.PNX61, Araip.MP018, Araip.V33EY, Araip.F6KVE, Araip.72682, Araip.XVV6S, Araip.07S51, Araip.H4G2Q, Araip.N9DVY, Araip.YFN5K, Araip.KVW88, Araip.NDF0U, Araip.UDF1Q, Araip.C7K4J, Araip.BP3PN, Araip.LQ35J, Araip.AFT1V, Araip.489C1, Araip.G0CKI, Araip.7MI21, Araip.CY9QC, Araip.02BZC, Araip.6IK4X, Araip.IC1YQ, Araip.R1MQB,
Araip.I4PRZ, Araip.WH7IR, Araip.ZYY6K, Araip.V6XXN, Araip.E2CT0, Araip.85TVG, Araip.IZN1K, Araip.M9C93, Araip.NT3HC, Araip.XN94M, Araip.UCK5X, Araip.V40G1, Araip.LWT8I, Araip.Q1YQ3, Araip.80B25, Araip.ILD3G, Araip.99NZD, Araip.E15FG, Araip.QPM11, Araip.R5TJG, Araip.R5EWB, Araip.MPN3U, Araip.NU3WA, Araip.P75C0, Araip.IJ6AF,
Araip.NI3S3, Araip.HM2AJ, Araip.2H58L, Araip.PF47L, Araip.PP3A4, Araip.NDM7B, Araip.ZJ6TT, Araip.V1HRY, Araip.KTN2S, Araip.7X70M, Araip.FVL5K, Araip.0914S, Araip.TU933, Araip.KI88P, Araip.17PBN, Araip.T88GG, Araip.ERJ79, Araip.P1A7T, Araip.K385M, Araip.YX14F, Araip.03MYD, Araip.T0QPN, Araip.2N292, Araip.G779L, Araip.9EF8X,
Araip.IA76A, Araip.2F15A, Araip.EJD1Z, Araip.IFJ1K, Araip.10R90, Araip.A4R6H, Araip.89I2E, Araip.1N7IP, Araip.CJH9T, Araip.RU3W0, Araip.LC31W, Araip.W23GC, Araip.179L2, Araip.NP46Q, Araip.4A91T, Araip.71JLM, Araip.2L7YD, Araip.9GM87, Araip.EXN1G, Araip.419MJ, Araip.DLQ0M, Araip.XZ98F, Araip.S5UMB, Araip.15HZ6, Araip.9EY2A,
Araip.2M651, Araip.RY68C, Araip.M057K, Araip.NXU71, Araip.YMP06, Araip.I0FGY, Araip.U907A, Araip.XE9VH, Araip.4U5VW, Araip.3FK8B, Araip.1ML5Q, Araip.90PX4, Araip.0B439, Araip.28L5S, Araip.IIQ50, Araip.BH5RW, Araip.Z56K9, Araip.KW6YR, Araip.ZP5MJ, Araip.HK5CX, Araip.64Q9S, Araip.IM3IV, Araip.SSG82, Araip.LUP74, Araip.VB92I,
Araip.3H4X4, Araip.7RK7R, Araip.JQX8H, Araip.CMJ7K, Araip.HK1WH, Araip.YXX9G, Araip.NMR3R, Araip.CKW1T, Araip.G958R, Araip.A0U1P, Araip.833BU, Araip.HI7BJ, Araip.54USS, Araip.S14AG, Araip.U6Y46, Araip.0HK7I, Araip.S2MVY, Araip.S2BMK, Araip.136M0, Araip.SQ1WZ, Araip.X7Z10, Araip.XJ3PC, Araip.9JG3Y, Araip.DP4JF, Araip.5K9SU,
Araip.JRZ09, Araip.KWC0F, Araip.35VAB, Araip.X7422, Araip.S2QVQ, Araip.7N3UE, Araip.UA0W9, Araip.Y5PBQ, Araip.ZS4AK, Araip.ZD01C, Araip.22RFM, Araip.Q0ZDP, Araip.B4NZS, Araip.TU2HQ, Araip.CFA9Z, Araip.F8GND, Araip.KY4DP, Araip.T95FT, Araip.FM8TA, Araip.LB8I8, Araip.B9BR3, Araip.K9GJK, Araip.J10WW, Araip.GEY51, Araip.KD3P3,
Araip.F2VI6, Araip.E1U3Q, Araip.N9QNV, Araip.3H65R, Araip.CAU9S, Araip.C8AT1, Araip.NN12B, Araip.F98WF, Araip.V118C, Araip.9Y2H9, Araip.T68Y6, Araip.X5NU2, Araip.MI1DI, Araip.PN7Y2

Regulon: Araip.79TDF targets
